O-Antigen nucleotide sugar biosynthesis - Thermotoga maritima MSB8
KEGG pathway tma00541
Organism: Thermotoga maritima MSB8 (Prokaryotes > Bacteria > Thermotogota > Thermotoga)
The steps and any description are KEGG's general ones. This genome's genes are matched to them by orthology.
Class: Metabolism > Glycan biosynthesis and metabolism

[UDP-ManNAc3NAcA biosynthesis, UDP-GlcNAc => UDP-ManNAc3NAcA (module M01035, partly present)]
Step 1: UDP-N-acetyl-alpha-D-glucosamine => UDP-N-acetyl-2-amino-2-deoxy-D-glucuronate. UDP-N-acetyl-alpha-D-glucosamine + 2 NAD+ + H2O <=> UDP-N-acetyl-2-amino-2-deoxy-D-glucuronate + 2 NADH + 2 H+ (R00421, EC 1.1.1.136). Catalysed by UDP-N-acetyl-D-glucosamine dehydrogenase: TM0583.
Step 2: UDP-N-acetyl-2-amino-2-deoxy-D-glucuronate => UDP-2-acetamido-2-deoxy-alpha-D-ribo-hex-3-uluronate. UDP-N-acetyl-2-amino-2-deoxy-D-glucuronate + NAD+ <=> UDP-2-acetamido-2-deoxy-alpha-D-ribo-hex-3-uluronate + NADH + H+ (R10140, EC 1.1.1.335). Catalysed by UDP-N-acetyl-2-amino-2-deoxyglucuronate dehydrogenase: TM0585.
Step 3: UDP-2-acetamido-2-deoxy-alpha-D-ribo-hex-3-uluronate => UDP-2-acetamido-3-amino-2,3-dideoxy-alpha-D-glucuronate. Reaction R10141. No gene is listed for this step.
Step 4: UDP-2-acetamido-3-amino-2,3-dideoxy-alpha-D-glucuronate => UDP-2,3-diacetamido-2,3-dideoxy-alpha-D-glucuronate. Reaction R10100. No gene is listed for this step.
Step 5: UDP-2,3-diacetamido-2,3-dideoxy-alpha-D-glucuronate <=> UDP-2,3-diacetamido-2,3-dideoxy-alpha-D-mannuronate (R09600, EC 5.1.3.23). Catalysed by UDP-GlcNAc3NAcA epimerase: TM0610.

[Further reactions]
- D-Glucose 1-phosphate => dTDP-glucose. dTTP + D-Glucose 1-phosphate <=> Diphosphate + dTDP-glucose (R02328, EC 2.7.7.24). Catalysed by glucose-1-phosphate thymidylyltransferase: TM0862.
- UDP-N-acetyl-alpha-D-glucosamine <=> UDP-N-acetyl-D-mannosamine (R00420, EC 5.1.3.14). Catalysed by UDP-N-acetylglucosamine 2-epimerase (non-hydrolysing): TM1034.
- D-Mannose 1-phosphate <=> GDP-mannose. GTP + D-Mannose 1-phosphate <=> Diphosphate + GDP-mannose (R00885, EC 2.7.7.13). Catalysed by mannose-1-phosphate guanylyltransferase: TM1033.
- N-Acetyl-alpha-D-glucosamine 1-phosphate => UDP-N-acetyl-alpha-D-glucosamine. UTP + N-Acetyl-alpha-D-glucosamine 1-phosphate <=> Diphosphate + UDP-N-acetyl-alpha-D-glucosamine (R00416, EC 2.7.7.23). Catalysed by bifunctional UDP-N-acetylglucosamine pyrophosphorylase / glucosamine-1-phosphate N-acetyltransferase: TM1629.
